Phytohormone action > auxin > biosynthesis
Calamus simplicifolius, MapMan bin assignment (PLAZA 5.0)

Identifier: 11.2.1
Parent bin: Phytohormone action > auxin
Child terms with annotated genes: Phytohormone action > auxin > biosynthesis > indole-3-pyruvic acid (IPyA) pathway (22); Phytohormone action > auxin > biosynthesis > indole-3-acetamide (IAM) pathway (1)

Phytohormone action > auxin > biosynthesis > indole-3-pyruvic acid (IPyA) pathway (22):
CALSI_Maker00017870, CALSI_Maker00017148, CALSI_Maker00013337, CALSI_Maker00043114, CALSI_Maker00038832, CALSI_Maker00039753, CALSI_Maker00051006, CALSI_Maker00002994, CALSI_Maker00033067, CALSI_Maker00012823, CALSI_Maker00027884, CALSI_Maker00006192, CALSI_Maker00003003, CALSI_Maker00017262, CALSI_Maker00037725, CALSI_Maker00033050, CALSI_Maker00043672, CALSI_Maker00011539, CALSI_Maker00033697, CALSI_Maker00038867, CALSI_Maker00027341, CALSI_Maker00025600

Phytohormone action > auxin > biosynthesis > indole-3-acetamide (IAM) pathway (1):
CALSI_Maker00041634
